Organism: Marchantia polymorpha
Source: MapMan bin assignment (PLAZA 5.0)

Genes assigned to this bin (1):
- Mapoly0162s0020

MapMan bin: RNA biosynthesis > RNA polymerase II-dependent transcription > transcription co-activation > MEDIATOR complex > head module > component MED28
Identifier: 15.3.4.4.1.9
Parent bin: RNA biosynthesis > RNA polymerase II-dependent transcription > transcription co-activation > MEDIATOR complex > head module
